Chorismate biosynthesis in Glycine soja

Class: Metabolic intermediate biosynthesis. Proteins placed by automatic annotation (unreviewed entries).

Sub-pathway: chorismate from D-erythrose 4-phosphate and phosphoenolpyruvate
Step 1 of 7: 3-deoxy-7-phosphoheptulonate synthase (EC 2.5.1.54). Genes: D0Y65_040051 (A0A445GPF4), D0Y65_039053 (A0A445H7H6), D0Y65_014277 (A0A445K7I0), D0Y65_009294 (A0A445KYC8), D0Y65_004600 (A0A445LRN2)
  D-erythrose 4-phosphate + phosphoenolpyruvate + H2O = 7-phospho-2-dehydro-3-deoxy-D-arabino-heptonate + phosphate [RHEA:14717]
Step 5 of 7: shikimate kinase (EC 2.7.1.71). Genes: D0Y65_020531 (A0A445JEI8), D0Y65_012675 (A0A445KQ37), D0Y65_010464 (A0A445L3L8)
  shikimate + ATP = 3-phosphoshikimate + ADP + H(+) [RHEA:13121]
Step 6 of 7: 3-phosphoshikimate 1-carboxyvinyltransferase (EC 2.5.1.19). Genes: D0Y65_001479 (A0A0B2QZU7), D0Y65_005898 (A0A0B2RR79)
  3-phosphoshikimate + phosphoenolpyruvate = 5-O-(1-carboxyvinyl)-3-phosphoshikimate + phosphate [RHEA:21256]
Step 7 of 7: chorismate synthase (EC 4.2.3.5). Genes: D0Y65_054459 (A0A445F6S0), D0Y65_027700 (A0A445IQI0)
  5-O-(1-carboxyvinyl)-3-phosphoshikimate = chorismate + phosphate [RHEA:21020]

Not placed at a step:
Other members. Genes: D0Y65_054942 (A0A445F982), D0Y65_027700 (A0A445IQK5), D0Y65_000843 (A0A445M0C1)
